MapMan bin: Cellular respiration > oxidative phosphorylation > ATP synthase complex > membrane MF0 subcomplex > subunit c
Species: Panicum hallii
Database: MapMan bin assignment (PLAZA 5.0)
Identifier: 2.4.6.1.3
Parent bin: Cellular respiration > oxidative phosphorylation > ATP synthase complex > membrane MF0 subcomplex

Genes assigned to this bin (1):
- Pahal.4G169300
